Organism: Steinernema carpocapsae. Proteins placed by automatic annotation (unreviewed entries).

Sub-pathway: D-glyceraldehyde 3-phosphate and glycerone phosphate from D-glucose
Step 1 of 4: hexokinase (EC 2.7.1.1); glucokinase (EC 2.7.1.2); mannokinase (EC 2.7.1.7). Genes: L596_007379 (A0A4U5P9I1)
  D-glucose + ATP = D-glucose 6-phosphate + ADP + H(+) [RHEA:17825]
  a D-hexose + ATP = a D-hexose 6-phosphate + ADP + H(+) [RHEA:22740]
  D-fructose + ATP = D-fructose 6-phosphate + ADP + H(+) [RHEA:16125]
  D-mannose + ATP = D-mannose 6-phosphate + ADP + H(+) [RHEA:11028]
Step 2 of 4: glucose-6-phosphate isomerase (EC 5.3.1.9). Genes: pgi (L596_007259, A0A4V6A5X9)
  alpha-D-glucose 6-phosphate = beta-D-fructose 6-phosphate [RHEA:11816]
Step 4 of 4: fructose-bisphosphate aldolase (EC 4.1.2.13). Genes: L596_017100 (A0A4U5N0H8), L596_017098 (A0A4U5N0Z6)
  beta-D-fructose 1,6-bisphosphate = D-glyceraldehyde 3-phosphate + dihydroxyacetone phosphate [RHEA:14729]

Sub-pathway: D-glyceraldehyde 3-phosphate from glycerone phosphate
Step 1 of 1: triose-phosphate isomerase (EC 5.3.1.1). Genes: L596_002348 (A0A4U8URQ1)
  D-glyceraldehyde 3-phosphate = dihydroxyacetone phosphate [RHEA:18585]

Sub-pathway: pyruvate from D-glyceraldehyde 3-phosphate
Step 1 of 5: glyceraldehyde-3-phosphate dehydrogenase (phosphorylating) (EC 1.2.1.12); glyceraldehyde-3-phosphate dehydrogenase (NAD(P)(+)) (phosphorylating) (EC 1.2.1.59). Genes: L596_001801 (A0A4U8UMT9)
  D-glyceraldehyde 3-phosphate + phosphate + NAD(+) = (2R)-3-phospho-glyceroyl phosphate + NADH + H(+) [RHEA:10300]
Step 2 of 5: phosphoglycerate kinase (EC 2.7.2.3). Genes: L596_030024 (A0A4U5LRI8)
  (2R)-3-phosphoglycerate + ATP = (2R)-3-phospho-glyceroyl phosphate + ADP [RHEA:14801]
Step 3 of 5: phosphoglycerate mutase (2,3-diphosphoglycerate-dependent) (EC 5.4.2.11); phosphoglycerate mutase (2,3-diphosphoglycerate-independent) (EC 5.4.2.12). Genes: L596_003982 (A0A4U8UXQ2)
  (2R)-2-phosphoglycerate = (2R)-3-phosphoglycerate [RHEA:15901]
Step 5 of 5: pyruvate kinase (EC 2.7.1.40). Genes: L596_026845 (A0A4U5M2M0), L596_007697 (A0A4U5PA57), L596_007652 (A0A4U5PAL4)
  pyruvate + ATP = phosphoenolpyruvate + ADP + H(+) [RHEA:18157]

Not placed at a step:
Other members. Genes: D7RIF2, L596_012181 (A0A4V6A4Q8)

Pathway: glycolysis (carbohydrate degradation) in Steinernema carpocapsae.
